cyanate degradation

Organism: Miscanthus sinensis
Source: MsinensisCyc enzyme list, placed on PMN pathways by enzyme name (computationally predicted pathway/genome database)

Identifier: CYANCAT-PWY
Synonyms: cyanate catabolism
Pathway class: Detoxification; Nitrogen Compound Metabolism
Evidence in the reference record: experimental

Summary (from the reference record of this pathway):
General background: The catabolic activities involved in the degradation of cyanate in plants correspond to the outlined pathway in microorganisms [PMID 12232176]. The first enzyme, catalyzing the hydratation of cyanate to form the intermediate carbamate and final products ammonia and carbon dioxide (former EC 4.3.99.1 has been changed to the present EC 4.2.1.104) has not yet been identified in Arabidopsis. The second step catalyzed by carbonic anhydrase (syn. carbonate dehydratase - EC 4.2.1.1) comprises the reversible hydration of CO2 to bicarbonate, a reaction underlying many diverse physiological processes [PMID 8673298]. About the pathway: Carbonic anhydrases (CA's) in plants are divided into three groups, α-CA, β-CA and γ-CA. Carbon anhydrases are zinc metalloenzymes representing one of the most abundant soluble proteins in leaves of higher plants. Although identified in the three domains of life: archaea, bacteria and plants, underlining their vital metabolic importance, none of the carbonic anhydrases have been characterized in plants on a biochemical basis. However, their various functions exceeding the mere detoxification of cyanate has been the late focus in research elucidating the catalytic function [PMID 12147257] and role of CA's in plant metabolism. To date eight α-CAs, six β-CAs [PMID 17407539] and three γ-CAs (plus two γ-CA like proteins) [PMID 15604675] [PMID 16407270] have been identified in Arabidopsis thaliana. The familie of β-CA, restricted to plants and other eucaryotes [PMID 8673298] has been found to be involved in maintaining the supply of CO2 for Rubisco in the chloroplast [PMID 1463847] [PMID 8029363] or as a cytosolic enzyme catalyzing bicarbonate synthesis to feed the PEP carboxylase [PMID 7520589]. Β-carbonic anhydrases are targeted toward chloroplast (βCA1, βCA5), cytosol (β-CA2, β-CA3), plasma membrane (β-CA4) and mitochondria (β-CA6). This targeting and specific induced expression of those genes indicates that β-CA's play particular roles in the various compartments, tissues and organs of plants [PMID 17407539]. The γ-CA's, including the γ-CA like proteins have been demonstrated to be part of the complex of mitochondrial complex I [PMID 15821992] forming one out of three subcomplexes, i.e. the spherical extra matrix domain [PMID 16407270].

Steps:
1. carbamate + 2 H+ => CO2 + ammonium (EC 4.2.1.104; RXN0-5222; spontaneous)
   follows step 3
2. CO2 + H2O <=> hydrogen carbonate + H+ (EC 4.2.1.1; RXN0-5224)
   enzyme: carbonic anhydrase, encoded by Misin06G212100, Misin11G037300, Misin12G070900, MisinT325400, Misin05G238000, Misin07G284900, Misin08G153700, Misin05G133600, Misin06G212200, Misin05G238100, Misin05G238300, Misin05G238400, Misin04G211900, Misin10G023700, Misin13G135200, Misin13G134900, Misin09G008100, Misin03G198200, Misin03G203700, Misin03G208700, Misin13G134800, Misin09G079000, Misin06G212300, Misin07G287800, Misin06G212500, Misin18G187400, Misin11G067800
3. cyanate + hydrogen carbonate + H+ => carbamate + CO2 (EC 4.2.1.104; R524-RXN)
   enzyme: cyanase, encoded by Misin02G192100, Misin01G204900

Genes (29): Misin06G212100, Misin11G037300, Misin12G070900, MisinT325400, Misin05G238000, Misin07G284900, Misin08G153700, Misin05G133600, Misin06G212200, Misin05G238100, Misin05G238300, Misin05G238400, Misin04G211900, Misin10G023700, Misin13G135200, Misin13G134900, Misin09G008100, Misin03G198200, Misin03G203700, Misin03G208700, Misin13G134800, Misin09G079000, Misin06G212300, Misin07G287800, Misin06G212500, Misin18G187400, Misin11G067800, Misin02G192100, Misin01G204900
